A KEGG organism pathway
Organism: Venatoribacter cucullus (Prokaryotes > Bacteria > other Gammaproteobacteria > Venatoribacter)
Projected from a reference pathway through KEGG orthologs, so not all of it need apply to this organism.

## Reactions
L-Tyrosine <=> 3-(4-Hydroxyphenyl)pyruvate. L-Tyrosine + 2-Oxoglutarate <=> 3-(4-Hydroxyphenyl)pyruvate + L-Glutamate (R00734, EC 2.6.1.1, 2.6.1.9). Catalysed by aspartate aminotransferase: GJQ55_05005; histidinol-phosphate aminotransferase: GJQ55_11110, GJQ55_04960.
Succinate semialdehyde => Succinate. Succinate semialdehyde + NAD+ + H2O <=> Succinate + NADH + H+ (R00713, EC 1.2.1.16). Catalysed by succinate-semialdehyde dehydrogenase / glutarate-semialdehyde dehydrogenase: GJQ55_00945.
Succinate semialdehyde => Succinate. Succinate semialdehyde + NADP+ + H2O <=> Succinate + NADPH + H+ (R00714, EC 1.2.1.16, 1.2.1.79). Catalysed by succinate-semialdehyde dehydrogenase / glutarate-semialdehyde dehydrogenase: GJQ55_00945.
3,4-Dihydroxyphenylethyleneglycol <=> 3,4-Dihydroxymandelaldehyde. 3,4-Dihydroxyphenylethyleneglycol + NAD+ <=> 3,4-Dihydroxymandelaldehyde + NADH + H+ (R04880, EC 1.1.1.1). Catalysed by S-(hydroxymethyl)glutathione dehydrogenase / alcohol dehydrogenase: GJQ55_08765.

The pathway described above: Tyrosine metabolism - Venatoribacter cucullus
KEGG pathway vcw00350
Class: Metabolism > Amino acid metabolism
